Folate biosynthesis - Haloarcula taiwanensis
KEGG pathway hta00790
Organism: Haloarcula taiwanensis (Prokaryotes > Archaea > Methanobacteriota > Haloarcula)
The steps and any description are KEGG's general ones. This genome's genes are matched to them by orthology.
Class: Metabolism > Metabolism of cofactors and vitamins

Reactions:
- 7,8-Dihydroneopterin => 6-(Hydroxymethyl)-7,8-dihydropterin. 7,8-Dihydroneopterin <=> Glycolaldehyde + 6-(Hydroxymethyl)-7,8-dihydropterin (R03504, EC 4.1.2.25). Catalysed by dihydroneopterin aldolase: BVU17_13440.
- 6-(Hydroxymethyl)-7,8-dihydropterin => 6-Hydroxymethyl-7,8-dihydropterin diphosphate. ATP + 6-(Hydroxymethyl)-7,8-dihydropterin <=> AMP + 6-Hydroxymethyl-7,8-dihydropterin diphosphate (R03503, EC 2.7.6.3). Catalysed by 2-amino-4-hydroxy-6-hydroxymethyldihydropteridine diphosphokinase: BVU17_04795.
- 6-(Hydroxymethyl)-7,8-dihydropterin => Dihydropteroate. 6-(Hydroxymethyl)-7,8-dihydropterin + 4-Aminobenzoate <=> Dihydropteroate + H2O (R03066, EC 2.5.1.15). Catalysed by dihydropteroate synthase: BVU17_04840; dihydrofolate synthase / dihydropteroate synthase: BVU17_04560, BVU17_16805.
- 6-Hydroxymethyl-7,8-dihydropterin diphosphate => Dihydropteroate. 6-Hydroxymethyl-7,8-dihydropterin diphosphate + 4-Aminobenzoate <=> Diphosphate + Dihydropteroate (R03067, EC 2.5.1.15). Catalysed by dihydropteroate synthase: BVU17_04840; dihydrofolate synthase / dihydropteroate synthase: BVU17_04560, BVU17_16805.
- Dihydropteroate => Dihydrofolate. ATP + Dihydropteroate + L-Glutamate <=> ADP + Orthophosphate + Dihydrofolate (R02237, EC 6.3.2.12). Catalysed by dihydrofolate synthase / dihydropteroate synthase: BVU17_04560, BVU17_16805.
- Dihydrofolate <=> Tetrahydrofolate. Tetrahydrofolate + NAD+ <=> Dihydrofolate + NADH + H+ (R00936, EC 1.5.1.3). Catalysed by dihydrofolate reductase: BVU17_07275, BVU17_16740.
- Dihydrofolate <=> Tetrahydrofolate. Tetrahydrofolate + NADP+ <=> Dihydrofolate + NADPH + H+ (R00939, EC 1.5.1.3). Catalysed by dihydrofolate reductase: BVU17_07275, BVU17_16740.
- 7,8-Dihydroneopterin 3'-triphosphate => 6-Carboxy-5,6,7,8-tetrahydropterin. 7,8-Dihydroneopterin 3'-triphosphate + H2O <=> 6-Carboxy-5,6,7,8-tetrahydropterin + Acetaldehyde + Triphosphate (R09959, EC 4.1.2.50). Catalysed by 6-pyruvoyltetrahydropterin/6-carboxytetrahydropterin synthase: BVU17_12825, BVU17_17195.
- 6-Carboxy-5,6,7,8-tetrahydropterin => 7-Carboxy-7-carbaguanine. 6-Carboxy-5,6,7,8-tetrahydropterin <=> 7-Carboxy-7-carbaguanine + Ammonia (R10002, EC 4.3.99.3). Catalysed by 7-carboxy-7-deazaguanine synthase: BVU17_12820.
- 7-Carboxy-7-carbaguanine => 7-Cyano-7-carbaguanine. 2 ATP + Ammonia + 7-Carboxy-7-carbaguanine <=> 2 AMP + 2 Diphosphate + 7-Cyano-7-carbaguanine (R09978, EC 6.3.4.20). Catalysed by 7-cyano-7-deazaguanine synthase: BVU17_12815.
- 7,8-Dihydroneopterin 3'-triphosphate => 6-Pyruvoyltetrahydropterin. 7,8-Dihydroneopterin 3'-triphosphate <=> 6-Pyruvoyltetrahydropterin + Triphosphate (R04286, EC 4.2.3.12). Catalysed by 6-pyruvoyltetrahydropterin/6-carboxytetrahydropterin synthase: BVU17_12825, BVU17_17195.
- GTP => (8S)-3',8-Cyclo-7,8-dihydroguanosine 5'-triphosphate. GTP + S-Adenosyl-L-methionine + Reduced acceptor <=> (8S)-3',8-Cyclo-7,8-dihydroguanosine 5'-triphosphate + 5'-Deoxyadenosine + L-Methionine + Acceptor (R09394, EC 4.1.99.22). Catalysed by GTP 3',8-cyclase: BVU17_09210.
- (8S)-3',8-Cyclo-7,8-dihydroguanosine 5'-triphosphate => Precursor Z. (8S)-3',8-Cyclo-7,8-dihydroguanosine 5'-triphosphate + H2O <=> Precursor Z + Diphosphate (R11372, EC 4.6.1.17). Catalysed by cyclic pyranopterin monophosphate synthase: BVU17_08635.
- GTP => 7,8-Dihydroneopterin 2',3'-cyclic phosphate. GTP + H2O <=> 7,8-Dihydroneopterin 2',3'-cyclic phosphate + Formate + Diphosphate (R10348, EC 3.5.4.39). Catalysed by GTP cyclohydrolase IV: BVU17_02710.
- Dihydrofolate <=> Folate. Dihydrofolate + NAD+ <=> Folate + NADH + H+ (R02235, EC 1.5.1.3). Catalysed by dihydrofolate reductase: BVU17_07275, BVU17_16740.
- Folate => Tetrahydrofolate. Tetrahydrofolate + 2 NAD+ <=> Folate + 2 NADH + 2 H+ (R00937, EC 1.5.1.3). Catalysed by dihydrofolate reductase: BVU17_07275, BVU17_16740.
- Folate => Tetrahydrofolate. Tetrahydrofolate + 2 NADP+ <=> Folate + 2 NADPH + 2 H+ (R00940, EC 1.5.1.3). Catalysed by dihydrofolate reductase: BVU17_07275, BVU17_16740.
- Dihydrofolate <=> Folate. Dihydrofolate + NADP+ <=> Folate + NADPH + H+ (R02236, EC 1.5.1.3). Catalysed by dihydrofolate reductase: BVU17_07275, BVU17_16740.
- 4a-Hydroxytetrahydrobiopterin => Dihydrobiopterin. 4a-Hydroxytetrahydrobiopterin <=> Dihydrobiopterin + H2O (R04734, EC 4.2.1.96). Catalysed by 4a-hydroxytetrahydrobiopterin dehydratase: BVU17_10945.
- 7,8-Dihydrobiopterin => Tetrahydrobiopterin. Tetrahydrobiopterin + NADP+ <=> 7,8-Dihydrobiopterin + NADPH + H+ (R11765, EC 1.5.1.3). Catalysed by dihydrofolate reductase: BVU17_07275, BVU17_16740.
- 5-Phospho-alpha-D-ribose 1-diphosphate + 4-Hydroxybenzoate => 4-(beta-D-Ribofuranosyl)phenol 5'-phosphate. 5-Phospho-alpha-D-ribose 1-diphosphate + 4-Hydroxybenzoate <=> 4-(beta-D-Ribofuranosyl)phenol 5'-phosphate + CO2 + Diphosphate (R11102, EC 2.4.2.54). Catalysed by beta-ribofuranosylaminobenzene 5'-phosphate synthase: BVU17_05110.

Compounds on the reference map, across all species:
GTP; Tetrahydrofolate; 5-Phospho-alpha-D-ribose 1-diphosphate; 4-Hydroxybenzoate; Chorismate; Glycolaldehyde; Dihydrobiopterin; Tetrahydrobiopterin; Dihydrofolate; Folate; 4-Aminobenzoate; Sepiapterin; Dihydropteroate; 5,6,7,8-Tetrahydromethanopterin; 6-(Hydroxymethyl)-7,8-dihydropterin; 2,5-Diamino-6-(5-phospho-D-ribosylamino)pyrimidin-4(3H)-one; Pyrimidodiazepine; 7,8-Dihydrobiopterin; THF-polyglutamate; 6-Pyruvoyltetrahydropterin; 6-Lactoyl-5,6,7,8-tetrahydropterin; 6-Hydroxymethyl-7,8-dihydropterin diphosphate; 7,8-Dihydroneopterin; 7,8-Dihydroneopterin 3'-triphosphate; Formamidopyrimidine nucleoside triphosphate; 2,5-Diaminopyrimidine nucleoside triphosphate; Molybdopterin; Dihydroneopterin phosphate; Neopterin; 7,8-Dihydromethanopterin; 2,5-Diamino-6-(5'-triphosphoryl-3',4'-trihydroxy-2'-oxopentyl)-amino-4-oxopyrimidine; Biopterin; THF-L-glutamate; 4-Amino-4-deoxychorismate; 4a-Hydroxytetrahydrobiopterin; 7-Cyano-7-carbaguanine; 7-Aminomethyl-7-carbaguanine; Molybdoenzyme molybdenum cofactor; Precursor Z; Tetrahydrosarcinapterin; Adenylated molybdopterin; Guanylyl molybdenum cofactor; 6-Carboxy-5,6,7,8-tetrahydropterin; 7-Carboxy-7-carbaguanine; L-threo-Tetrahydrobiopterin; 4-(beta-D-Ribofuranosyl)aniline 5'-phosphate; N-[(7,8-Dihydropterin-6-yl)methyl]-4-(beta-D-ribofuranosyl)aniline 5'-phosphate; 7,8-Dihydroneopterin 2'-phosphate; 7,8-Dihydroneopterin 2',3'-cyclic phosphate; 5,6,7,8-Tetrahydromonapterin; 7,8-Dihydromonapterin; 7,8-Dihydroxanthopterin; 7,8-Dihydromonapterin 3'-triphosphate; 4-(beta-D-Ribofuranosyl)phenol 5'-phosphate; (8S)-3',8-Cyclo-7,8-dihydroguanosine 5'-triphosphate; Cytidylyl molybdenum cofactor; Thio-molybdenum cofactor; 6-(1'-Hydroxy-2'-oxopropyl)-tetrahydropterin

Modules complete in this genome:
- Molybdenum cofactor biosynthesis, GTP => molybdenum cofactor (M00880)

Related pathways:
- Purine metabolism; Benzoate degradation; Phenylalanine, tyrosine and tryptophan biosynthesis; One carbon pool by folate; Methane metabolism
